Organism: Methylobacterium variabile. Proteins placed by automatic annotation (unreviewed entries).

Member: enoyl-[acyl-carrier-protein] reductase (NADH) (EC 1.3.1.9). Genes: VQ02_31445 (A0A0J6S4M3), VQ02_18390 (A0A0J6SME6)
  a 2,3-saturated acyl-[ACP] + NAD(+) = a (2E)-enoyl-[ACP] + NADH + H(+) [RHEA:10240]
Member: beta-ketoacyl-[acyl-carrier-protein] synthase III (EC 2.3.1.180). Genes: fabH (VQ02_31585, A0A0J6S4P6)
  malonyl-[ACP] + acetyl-CoA + H(+) = 3-oxobutanoyl-[ACP] + CO2 + CoA [RHEA:12080]
Member: 3-hydroxyacyl-[acyl-carrier-protein] dehydratase (EC 4.2.1.59); trans-2-decenoyl-[acyl-carrier-protein] isomerase (EC 5.3.3.14). Genes: fabA (VQ02_31455, A0A0J6S4F6)
  a (3R)-hydroxyacyl-[ACP] = a (2E)-enoyl-[ACP] + H2O [RHEA:13097]
  (3R)-hydroxydecanoyl-[ACP] = (2E)-decenoyl-[ACP] + H2O [RHEA:41860]
  (2E)-decenoyl-[ACP] = (3Z)-decenoyl-[ACP] [RHEA:23568]
Member: 3-oxoacyl-[acyl-carrier-protein] reductase (EC 1.1.1.100). Genes: VQ02_30520 (A0A0J6S6L8)
  a (3R)-hydroxyacyl-[ACP] + NADP(+) = a 3-oxoacyl-[ACP] + NADPH + H(+) [RHEA:17397]
Member: beta-ketoacyl-[acyl-carrier-protein] synthase I (EC 2.3.1.41); beta-ketoacyl-[acyl-carrier-protein] synthase II (EC 2.3.1.179). Genes: VQ02_30530 (A0A0J6S1M2)
  a fatty acyl-[ACP] + malonyl-[ACP] + H(+) = a 3-oxoacyl-[ACP] + holo-[ACP] + CO2 [RHEA:22836]
  (9Z)-hexadecenoyl-[ACP] + malonyl-[ACP] + H(+) = 3-oxo-(11Z)-octadecenoyl-[ACP] + holo-[ACP] + CO2 [RHEA:55040]
Other members. Genes: acpP (VQ02_30525, A0A0J6S5W7), VQ02_19060 (A0A0J6SLN5), VQ02_15810 (A0A0J6SRP3), VQ02_14365 (A0A0J6STM9)

Pathway: fatty acid biosynthesis (lipid metabolism) in Methylobacterium variabile.
